Menaquinone biosynthesis in Sarcoptes scabiei

Class: Quinol/quinone metabolism. Proteins placed by automatic annotation (unreviewed entries).

Other members. Genes: SSS_750 (A0A834RDW5)
